Organism: Roseateles aquatilis. Proteins placed by automatic annotation (unreviewed entries).

Member: thymidylate synthase (EC 2.1.1.45). Genes: thyA (CDN99_07875, A0A246JHW0)
  dUMP + (6R)-5,10-methylene-5,6,7,8-tetrahydrofolate = 7,8-dihydrofolate + dTMP [RHEA:12104]

Pathway: dTTP biosynthesis (pyrimidine metabolism) in Roseateles aquatilis.
